Organism: Magnolia biondii
Source: MapMan bin assignment (PLAZA 5.0)

Genes assigned to this bin (3):
- MBI16_g25111_MAGBIO
- MBI01_g11795_MAGBIO
- MBI04_g18046_MAGBIO

MapMan bin: Chromatin organisation > nucleosome remodeling > ISWI chromatin remodeling complexes > ISWI-CDD complex > component DDR
Identifier: 12.4.2.4.1
Parent bin: Chromatin organisation > nucleosome remodeling > ISWI chromatin remodeling complexes > ISWI-CDD complex
